# Glycosaminoglycan degradation - Perca flavescens (yellow perch)
KEGG pathway pflv00531
Organism: Perca flavescens (yellow perch) (Eukaryotes > Animals > Fishes > other Teleostei)
Projected from a reference pathway through KEGG orthologs, so not all of it need apply to this organism.
Class: Metabolism > Glycan biosynthesis and metabolism

## Heparan sulfate degradation (module M00078, complete in this genome)
(1) Heparan sulfate <=> (GlcA)2 (GlcN)1 (GlcNAc)1 (LIdoA)1 (S)4. Heparan sulfate + H2O <=> Heparan sulfate + G13034 (R07811, EC 3.2.1.166, 3.2.1.-). Catalysed by heparanase: hpse (114571209); heparanase 2: hpse2 (114572272).
(2) (GlcA)2 (GlcN)1 (GlcNAc)1 (LIdoA)1 (S)4 => (GlcA)2 (GlcN)1 (GlcNAc)1 (LIdoA)1 (S)3. G13034 + H2O <=> G13035 + Sulfate (R07812, EC 3.1.6.13). Catalysed by iduronate 2-sulfatase: ids (114562652).
(3) (GlcA)2 (GlcN)1 (GlcNAc)1 (LIdoA)1 (S)3 => (GlcA)2 (GlcN)1 (GlcNAc)1 (S)3. G13035 + H2O <=> G13036 + L-Iduronic acid (R07813, EC 3.2.1.76). Catalysed by L-iduronidase: idua (114555667).
(4) (GlcA)2 (GlcN)1 (GlcNAc)1 (S)3 => (GlcA)2 (GlcN)1 (GlcNAc)1 (S)2. G13036 + H2O <=> G13037 + Sulfate (R07814, EC 3.10.1.1). Catalysed by N-sulfoglucosamine sulfohydrolase: sgsh (114573952).
(5) (GlcA)2 (GlcN)1 (GlcNAc)1 (S)2 => (GlcA)2 (GlcNAc)2 (S)2. Acetyl-CoA + G13037 <=> CoA + G13038 (R07815, EC 2.3.1.78). Catalysed by heparan-alpha-glucosaminide N-acetyltransferase: hgsnat (114569503), si:dkey-192p21.6 (114572400).
(6) (GlcA)2 (GlcNAc)2 (S)2 => (GlcA)2 (GlcNAc)1 (S)2. G13038 + H2O <=> G13039 + N-Acetyl-D-glucosamine (R07816, EC 3.2.1.50). Catalysed by alpha-N-acetylglucosaminidase: naglu (114548387).
(7) (GlcA)2 (GlcNAc)1 (S)2 => (GlcA)2 (GlcNAc)1 (S)1. Reaction R07817. No gene is listed for this step.
(8) (GlcA)2 (GlcNAc)1 (S)1 => (GlcA)1 (GlcNAc)1 (S)1. G13040 + H2O <=> G09660 + D-Glucuronate (R07818, EC 3.2.1.31). Catalysed by beta-glucuronidase: 114566792, gusb (114567227).
(9) (GlcA)1 (GlcNAc)1 (S)1 => (GlcA)1 (GlcNAc)1. G09660 + H2O <=> G02632 + Sulfate (R07819, EC 3.1.6.14). Catalysed by N-acetylglucosamine-6-sulfatase: gnsa (114550189), gnsb (114571268).

## Keratan sulfate degradation (module M00079, complete in this genome)
(1) Keratan sulfate => (Gal)2 (GlcNAc)2 (S)3. Reaction R07805. No gene is listed for this step.
(2) (Gal)2 (GlcNAc)2 (S)3 => (Gal)2 (GlcNAc)2 (S)2. G01945 + H2O <=> G01977 + Sulfate (R07806, EC 3.1.6.4). Catalysed by N-acetylgalactosamine-6-sulfatase: galns (114552310).
(3) (Gal)2 (GlcNAc)2 (S)2 => (Gal)1 (GlcNAc)2 (S)2. G01977 + H2O <=> G13073 + D-Galactose (R07807, EC 3.2.1.23). Catalysed by beta-galactosidase: glb1 (114569096).
(4) (Gal)1 (GlcNAc)2 (S)2 => (Gal)1 (GlcNAc)2 (S)1. G13073 + H2O <=> G13074 + Sulfate (R07808, EC 3.1.6.14). Catalysed by N-acetylglucosamine-6-sulfatase: gnsa, gnsb.
(5) (Gal)1 (GlcNAc)2 (S)1 => (Gal)1 (GlcNAc)1 (S)1. G13074 + H2O <=> G01391 + N-Acetyl-D-glucosamine (R07809, EC 3.2.1.52). Catalysed by hexosaminidase: hexa (114560735), hexb (114570761).
Alternative to steps 4-5: (Gal)1 (GlcNAc)2 (S)2 => (Gal)1 (GlcNAc)1 (S)1. G13073 + H2O <=> G01391 + N-Acetyl-D-glucosamine 6-sulfate (R07810, EC 3.2.1.52). Catalysed by hexosaminidase: hexa, hexb.

## Dermatan sulfate degradation (module M00076, complete in this genome)
(1) Dermatan sulfate => (GalNAc)2 (GlcA)1 (LIdoA)1 (S)3. Reaction R07820. No gene is listed for this step.
(2) (GalNAc)2 (GlcA)1 (LIdoA)1 (S)3 => (GalNAc)2 (GlcA)1 (LIdoA)1 (S)2. G13041 + H2O <=> G13042 + Sulfate (R07821, EC 3.1.6.13). Catalysed by iduronate 2-sulfatase: ids.
(3) (GalNAc)2 (GlcA)1 (LIdoA)1 (S)2 => (GalNAc)2 (GlcA)1 (S)2. G13042 + H2O <=> G12336 + L-Iduronic acid (R07822, EC 3.2.1.76). Catalysed by L-iduronidase: idua.
(4) (GalNAc)2 (GlcA)1 (S)2 => (GalNAc)2 (GlcA)1 (S)1. G12336 + H2O <=> G13043 + Sulfate (R07823, EC 3.1.6.12). Catalysed by arylsulfatase B: arsb (114571405).
(5) (GalNAc)2 (GlcA)1 (S)1 => DWA-2. G13043 + H2O <=> DWA-2 + N-Acetylgalactosamine (R07824, EC 3.2.1.35). Catalysed by hyaluronoglucosaminidase: 114550178, hyal2a (114554061), hyal1 (114554135), hyal2b (114554329), si:dkey-72l14.3 (114558556), hyal3 (114559132), hyal6 (114560108), hyal4 (114560347), 114560348, 114560349.

## Further reactions
(GalNAc)2 (GlcA)1 (S)2 => DWA-2. G12336 + H2O <=> DWA-2 + N-Acetylgalactosamine 4-sulfate (R07825, EC 3.2.1.35). Catalysed by hyaluronoglucosaminidase: 114550178, hyal2a, hyal1, hyal2b, si:dkey-72l14.3, hyal3, hyal6, hyal4, 114560348, 114560349.
Hyaluronic acid => (GlcA)2 (GlcNAc)2. Hyaluronic acid + H2O <=> Hyaluronic acid + G00526 (R10905, EC 3.2.1.35). Catalysed by hyaluronoglucosaminidase: 114550178, hyal2a, hyal1, hyal2b, si:dkey-72l14.3, hyal3, hyal6, hyal4, 114560348, 114560349.
(GlcA)2 (GlcNAc)2 => (GlcA)1 (GlcNAc)2. G00526 + H2O <=> G00711 + D-Glucuronate (R10830, EC 3.2.1.31). Catalysed by beta-glucuronidase: 114566792, gusb.

## Modules complete in this genome
Dermatan sulfate degradation (M00076)
Chondroitin sulfate degradation (M00077)
Heparan sulfate degradation (M00078)
Keratan sulfate degradation (M00079)
